Organism: Crenothrix polyspora. Proteins placed by automatic annotation (unreviewed entries).

Sub-pathway: L-ectoine from L-aspartate 4-semialdehyde
Step 1 of 3: diaminobutyrate--2-oxoglutarate transaminase (EC 2.6.1.76). Genes: ectB (CRENPOLYSF1_270057, A0A1R4H7T3)
  L-2,4-diaminobutanoate + 2-oxoglutarate = L-aspartate 4-semialdehyde + L-glutamate [RHEA:11160]

Pathway: ectoine biosynthesis (amine and polyamine biosynthesis) in Crenothrix polyspora.
